Amino acid metabolism > biosynthesis > shikimate family > tryptophan
Actinidia chinensis, MapMan bin assignment (PLAZA 5.0)

Identifier: 4.1.5.3
Parent bin: Amino acid metabolism > biosynthesis > shikimate family
Child terms with annotated genes: Amino acid metabolism > biosynthesis > shikimate family > tryptophan > anthranilate synthase heterodimer (4); Amino acid metabolism > biosynthesis > shikimate family > tryptophan > anthranilate phosphoribosyltransferase (3); Amino acid metabolism > biosynthesis > shikimate family > tryptophan > indole-3-glycerol phosphate synthase (2); Amino acid metabolism > biosynthesis > shikimate family > tryptophan > tryptophan synthase heterodimer (5)

Amino acid metabolism > biosynthesis > shikimate family > tryptophan > anthranilate synthase heterodimer (4):
Actinidia12430, Actinidia13927, Actinidia25156, Actinidia29690

Amino acid metabolism > biosynthesis > shikimate family > tryptophan > anthranilate phosphoribosyltransferase (3):
- Actinidia04733
- Actinidia33079
- Actinidia36099

Amino acid metabolism > biosynthesis > shikimate family > tryptophan > indole-3-glycerol phosphate synthase (2):
Actinidia18830 Actinidia35201

Amino acid metabolism > biosynthesis > shikimate family > tryptophan > tryptophan synthase heterodimer (5):
Actinidia19978 Actinidia27522 Actinidia09095 Actinidia09917 Actinidia35327
